One subsystem of 1217713.3 (emmamglass/ProbioticsAndWomensHealth), a genome-scale metabolic model of Acinetobacter proteolyticus: 8 reactions and 14 genes.
The model file names no subsystems; reactions are grouped by the subsystem or pathway that their identifiers have in BiGG, VMH, KEGG or MetaCyc, so a group may be only a fragment of its pathway.
Identifiers like halk:CUU95_12670 are KEGG genes, often of other species, which seem to stand in for this genome's matching genes.

- UDP-N-acetylmuramoyl-L-alanyl-D-glutamyl-L-lysine + ATP + Ala-Ala <-> UDP-N-acetylmuramoyl-L-alanyl-D-glutamyl-L-lysyl-D-alanyl-D-alanine + ADP + Phosphate + H+ in the cytosol. Udp-N-Acetylmuramoyl-L-Alanyl-D-Glutamyl-L-Lysine:Alanyl-D-Alanine Ligase (Adp-Forming) (EC 6.3.2.10), encoded by halk:CUU95_12670 or dsf:UWK_01734 or hmo:HM1_1592 or ads:FPL17_15845 or net:Neut_0908.
- Bactoprenyl diphosphate + H2O -> Phosphate + 2 H+ + Undecaprenylphosphate in the cytosol. Undecaprenyl-diphosphate phosphohydrolase (EC 3.6.1.27), encoded by psed:DM292_00360 or ads:FPL17_08865 or ads:FPL17_17220 or ads:FPL17_18670 or ads:FPL17_10890 or ads:FPL17_18445 or ads:FPL17_07220.
- UDPMurAc(oyl-L-Ala-D-gamma-Glu-L-Lys-D-Ala-D-Ala) + Undecaprenylphosphate <-> MurAc(oyl-L-Ala-D-gamma-Glu-L-Lys-D-Ala-D-Ala)-diphospho- undecaprenol + UMP in the cytosol. Udpmurac(Oyl-L-Ala-D-Gamma-Glu-L-Lys-D-Ala-D-Ala):Undecaprenyl-Phosphate Phospho-N-Acetylmuramoyl-Pentapeptide-Transferase (EC 2.7.8.13), encoded by ads:FPL17_15850.
- Undecaprenylphosphate + UDP-N-acetylmuramoyl-L-alanyl-D-glutamyl-6-carboxy-L-lysyl-D-alanyl- D-alanine <-> Undecaprenyl-diphospho-N-acetylmuramoyl-L-alanyl-D-glutamyl-meso-2-6-diaminopimeloyl-D-alanyl-D-alanine + UMP in the cytosol. Udp-N-Acetylmuramoyl-L-Alanyl-Gamma-D-Glutamyl-Meso-2,6-Diaminopimeloyl-D-Alanyl-D-Alanine:Undecaprenyl-Phosphate Phospho-N-Acetylmuramoyl-Pentapeptide-Transferase (EC 2.7.8.13), encoded by ads:FPL17_15850.
- Undecaprenyl-diphospho-N-acetylmuramoyl-L-alanyl-D-glutamyl-meso-2-6-diaminopimeloyl-D-alanyl-D-alanine + UDP-N-acetylglucosamine <-> Undecaprenyl-diphospho-N-acetylmuramoyl--N-acetylglucosamine-L-ala-D-glu-meso-2-6-diaminopimeloyl-D-ala-D-ala + UDP in the cytosol. Udp-N-Acetyl-D-Glucosamine:Undecaprenyl-Diphospho-N-Acetylmuramoyl-L-Alanyl-Gamma-D-Glutamyl-Meso-2,6-Diaminopimeloyl-D-Alanyl-D-Alanine 4-Beta-N-Acetylglucosaminlytransferase (EC 2.4.1.227), encoded by ads:FPL17_15105.
- UDP-N-acetylglucosamine + MurAc(oyl-L-Ala-D-gamma-Glu-L-Lys-D-Ala-D-Ala)-diphospho- undecaprenol <-> Undecaprenyl-diphospho-N-acetylmuramoyl-(N-acetylglucosamine)-L-alanyl-gamma-D-glutamyl-L-lysyl-D-alanyl-D-alanine + UDP in the cytosol. Udp-N-Acetyl-D-Glucosamine:N-Acetyl-Alpha-D-Muramyl(Oyl-L-Ala-Gamma-D-Glu-L-Lys-D-Ala-D-Ala)-Diphosphoundecaprenol 4-Beta-N-Acetylglucosaminlytransferase (EC 2.4.1.227), encoded by ads:FPL17_15105.
- ATP + L-Lysine + UDP-N-acetylmuramoyl-L-alanyl-D-glutamate -> UDP-N-acetylmuramoyl-L-alanyl-gamma-D-glutamyl-L-lysine + ADP + Phosphate + H+ in the cytosol. UDP-N-acetylmuramoyl-L-alanyl-D-glutamate:L-lysine ligase (EC 6.3.2.7), no gene assigned.
- UDP-N-acetylmuramoyl-L-alanyl-gamma-D-glutamyl-L-lysine + ATP + Ala-Ala -> UDPMurAc(oyl-L-Ala-D-gamma-Glu-L-Lys-D-Ala-D-Ala) + ADP + Phosphate + H+ in the cytosol. UDP-N-acetylmuramoyl-L-alanyl-D-glutamyl-L-lysine:alanyl-D-alanine (EC 6.3.2.10), no gene assigned.

Genes: halk:CUU95_12670, dsf:UWK_01734, hmo:HM1_1592, ads:FPL17_15845, net:Neut_0908, ads:FPL17_15850, psed:DM292_00360, ads:FPL17_08865, ads:FPL17_17220, ads:FPL17_18670, ads:FPL17_10890, ads:FPL17_18445, ads:FPL17_07220, ads:FPL17_15105

Subsystem: Peptidoglycan biosynthesis